A KEGG organism pathway
Organism: Secondary endosymbiont of Ctenarytaina eucalypti (Prokaryotes > Bacteria > Enterobacteria > unclassified aphid symbionts)
Genes are placed on KEGG's reference pathway by orthology. The organism may not use every step.

Reactions:
Nicotinate D-ribonucleotide <=> Deamino-NAD+. ATP + Nicotinate D-ribonucleotide <=> Diphosphate + Deamino-NAD+ (R03005, EC 2.7.7.1, 2.7.7.18). Catalysed by nicotinate-nucleotide adenylyltransferase: A359_05120; HTH-type transcriptional regulator, transcriptional repressor of NAD biosynthesis genes: A359_07320.
Deamino-NAD+ => NAD+. ATP + Deamino-NAD+ + Ammonia <=> AMP + Diphosphate + NAD+ (R00189, EC 6.3.1.5). Catalysed by NAD+ synthase: A359_03420.
Nicotinate D-ribonucleoside <=> Nicotinate. Nicotinate D-ribonucleoside + Orthophosphate <=> Nicotinate + alpha-D-Ribose 1-phosphate + H+ (R02295, EC 2.4.2.1). Catalysed by purine-nucleoside phosphorylase: A359_07330.
Nicotinamide D-ribonucleotide <=> NAD+. ATP + Nicotinamide D-ribonucleotide <=> Diphosphate + NAD+ (R00137, EC 2.7.7.1, 2.7.7.18). Catalysed by nicotinate-nucleotide adenylyltransferase: A359_05120; HTH-type transcriptional regulator, transcriptional repressor of NAD biosynthesis genes: A359_07320.
NAD+ => NADP+. ATP + NAD+ <=> ADP + NADP+ (R00104, EC 2.7.1.23). Catalysed by NAD+ kinase: A359_04160.
Nicotinamide D-ribonucleotide => Nicotinate D-ribonucleotide. Nicotinamide D-ribonucleotide + H2O <=> Nicotinate D-ribonucleotide + Ammonia (R02322, EC 3.5.1.42). Catalysed by nicotinamide-nucleotide amidase: A359_09350.
Nicotinamide-beta-riboside <=> Nicotinamide. Nicotinamide-beta-riboside + Orthophosphate <=> Nicotinamide + alpha-D-Ribose 1-phosphate (R02294, EC 2.4.2.1). Catalysed by purine-nucleoside phosphorylase: A359_07330.
Nicotinamide-beta-riboside => Nicotinamide D-ribonucleotide. ATP + Nicotinamide-beta-riboside <=> ADP + Nicotinamide D-ribonucleotide (R02324, EC 2.7.1.22). Catalysed by HTH-type transcriptional regulator, transcriptional repressor of NAD biosynthesis genes: A359_07320.

The pathway described above: Nicotinate and nicotinamide metabolism - Secondary endosymbiont of Ctenarytaina eucalypti
KEGG pathway sect00760
Class: Metabolism > Metabolism of cofactors and vitamins
